One subsystem of EMBL GEMs Truepera radiovictrix DSM 17093, a genome-scale metabolic model of Truepera radiovictrix DSM 17093: 18 reactions and 14 genes.
The model file names no subsystems; reactions are grouped by the subsystem or pathway that their identifiers have in BiGG, VMH, KEGG or MetaCyc, so a group may be only a fragment of its pathway.

- Acetyl-CoA + L-Homoserine <-> CoA + O Acetyl L homoserine in the cytosol. Homoserine O trans acetylase (EC 2.3.1.31), encoded by WP_013178750.1 or WP_013178752.1.
- Hydrogen sulfide + O Acetyl L homoserine -> Acetate + H+ + L-Homocysteine in the cytosol. O acetylhomoserine  thiol  lyase (EC 2.5.1.49), encoded by WP_013178752.1 or WP_041947993.1.
- 5-Methyltetrahydrofolate + L-Homocysteine -> H+ + L-Methionine + 5,6,7,8-Tetrahydrofolate in the cytosol. Methionine synthase (EC 2.1.1.13), encoded by WP_013178986.1.
- ATP + H2O + L-Methionine -> S-Adenosyl-L-methionine + Phosphate + Diphosphate in the cytosol. Methionine adenosyltransferase (EC 2.5.1.6), encoded by WP_013176855.1.
- S-Adenosyl-L-methionine + Cytosine <-> S-Adenosyl-L-homocysteine + H+ + 5-Methylcytosine in the cytosol. Cytosine 5 methyltransferase (EC 2.1.1.37), no gene assigned.
- S-Adenosyl-L-homocysteine + H2O -> Adenine + S-Ribosyl-L-homocysteine in the cytosol. S-adenosylhomocysteine nucleosidase (EC 3.2.2.9), encoded by WP_013178673.1.
- S-Ribosyl-L-homocysteine -> 4,5-dihydroxy-2,3-pentanedione + L-Homocysteine in the cytosol. S-ribosylhomocysteine cleavage enzyme (EC 4.4.1.21), encoded by WP_013178078.1.
- 4,5-dihydroxy-2,3-pentanedione -> H2O + 4-hydroxy-5-methyl-3(2H)-furanone in the cytosol. 4,5-dihydroxy-2,3-pentanedione cyclization (spontaneous), spontaneous (no gene).
- 5-Methyltetrahydrofolate + L-Homocysteine -> L-Methionine + 5,6,7,8-Tetrahydrofolate in the cytosol. METS (EC 2.1.1.13), encoded by WP_013178986.1.
- H2O + L-Methionine -> 2-Oxobutanoate + Ammonium + Methanethiol in the cytosol. Methionine g lyase (EC 4.4.1.11), encoded by WP_013178984.1.
- Hydrogen peroxide + L-Methionine -> H2O + L-Methionine Sulfoxide in the cytosol. Methionine oxidation (spontaneous), spontaneous (no gene).
- L-Methionine Sulfoxide + Reduced thioredoxin -> H2O + L-Methionine + Oxidized thioredoxin in the cytosol. L-methionine-S-oxide reductase (EC 1.8.4.14), encoded by WP_013177416.1 or (WP_013176672.1 and WP_013177416.1) or (WP_013177416.1 and WP_013179422.1).
- Hydrogen peroxide + L-Methionine -> H2O + L-methionine-R-sulfoxide in the cytosol. Methionine oxidation 2 (spontaneous), spontaneous (no gene).
- L-methionine-R-sulfoxide + Reduced thioredoxin -> H2O + L-Methionine + Oxidized thioredoxin in the cytosol. L-methionine-R-sulfoxide reductase (EC 1.8.4.14), encoded by WP_013177416.1 or (WP_013176672.1 and WP_013176910.1) or (WP_013176910.1 and WP_013176931.1) or (WP_013176910.1 and WP_013179422.1).
- L-Homoserine + Succinyl-CoA -> CoA + O-Succinyl-L-homoserine in the cytosol. Homoserine O-succinyltransferase (EC 2.3.1.46), no gene assigned.
- L-Cysteine + O-Succinyl-L-homoserine -> L-Cystathionine + H+ + Succinate in the cytosol. O-succinylhomoserine lyase (L-cysteine) (EC 2.5.1.48), encoded by WP_013178752.1.
- L-Cystathionine + H2O -> L-Homocysteine + Ammonium + Pyruvate in the cytosol. Cystathionine b-lyase (EC 4.4.1.8), encoded by WP_013178752.1 or WP_083770776.1.
- Hydrogen sulfide + O-Succinyl-L-homoserine -> H+ + L-Homocysteine + Succinate in the cytosol. O-succinylhomoserine lyase (H2S) (EC 2.5.1.48), encoded by WP_013178752.1.

Subsystem: Methionine Metabolism